Pentose and glucuronate interconversions in Kosakonia sacchari SP1
Subsystem of AGORA2 Kosakonia sacchari SP1, a genome-scale metabolic model of Kosakonia sacchari SP1, version 2.01. It holds 13 reactions and 14 genes.
Reactions are grouped by the subsystem they have in other AGORA2 strains.

1. arabinose-5-phosphate isomerase (A5PISO), EC 5.3.1.13
   D-ribulose 5-phosphate(2-) ⇌ D-Arabinose 5-phosphate  (cytoplasm)
   Genes: kdsD [C813_RS25485]

2. altronate hydrolase (ALTRH), EC 4.2.1.7
   D-Altronate → 2-Dehydro-3-deoxy-D-gluconate + H2O  (cytoplasm)
   Genes: C813_RS25915

3. 2-dehydro-3-deoxygluconokinase (DDGLK), EC 2.7.1.178, 2.7.1.45
   2-Dehydro-3-deoxy-D-gluconate + ATP → 2-Dehydro-3-deoxy-D-gluconate 6-phosphate + ADP + H+  (cytoplasm)
   Genes: kdgK [C813_RS24000]

4. L-arabinose isomerase (ARAI), EC 5.3.1.4
   L-arabinose ⇌ L-Ribulose  (cytoplasm)
   Genes: araA [C813_RS42225]

5. glucuronate isomerase (D-glucuronate) (GUI1), EC 5.3.1.12
   D-glucuronate ⇌ D-Fructuronate  (cytoplasm)
   Genes: uxaC [C813_RS25910]

6. Mannonate oxidoreductase (MANAO), EC 1.1.1.57
   D-Mannonate + NAD+ ⇌ D-Fructuronate + H+ + NADH  (cytoplasm)
   Genes: C813_RS26985 or C813_RS30655 or C813_RS35285

7. glucuronate isomerase (D-galacturonate) (GUI2), EC 5.3.1.12
   D-Galacturonate ⇌ D-Tagaturonate  (cytoplasm)
   Genes: uxaC [C813_RS25910]

8. tagaturonate reductase (TAGURr), EC 1.1.1.58
   D-Altronate + NAD+ ⇌ H+ + NADH + D-Tagaturonate  (cytoplasm)
   Genes: C813_RS35090

9. D-mannonate hydrolyase (MNNH), EC 4.2.1.8
   D-Mannonate → 2-Dehydro-3-deoxy-D-gluconate + H2O  (cytoplasm)
   Genes: uxuA [C813_RS30660] or uxuA [C813_RS27045]

10. L-ribulose-5-phosphate 3-epimerase (RB5PE)
   L-Ribulose 5-phosphate ⇌ L-Xylulose 5-phosphate  (cytoplasm)
   Genes: 1235834.3.4318_38.peg

11. L-ribulose-phosphate 4-epimerase (RBP4E), EC 5.1.3.4
   L-Ribulose 5-phosphate ⇌ D-xylulose 5-phosphate(2-)  (cytoplasm)
   Genes: araD [C813_RS42230]

12. Rhamnulokinase (RMK2), EC 2.7.1.5
   ATP + L-xylulose ⇌ ADP + H+ + L-Xylulose 1-phosphate  (cytoplasm)
   Genes: rhaB [C813_RS45620]

13. xylose isomerase (XYLI1), EC 5.3.1.5
   aldehydo-D-xylose ⇌ D-xylulose  (cytoplasm)
   Genes: xylA [C813_RS23735]

Genes: kdsD, C813_RS25915, araA, kdgK, uxaC, C813_RS26985, C813_RS30655, C813_RS35285, uxuA, 1235834.3.4318_38.peg, araD, rhaB, C813_RS35090, xylA